Organism: Halomonas daqiaonensis. Proteins placed by automatic annotation (unreviewed entries).

Sub-pathway: L-cysteine from L-serine
Step 2 of 2: cysteine synthase (EC 2.5.1.47). Genes: SAMN04488129_103189 (A0A1H7IRY6)
  O-acetyl-L-serine + hydrogen sulfide = L-cysteine + acetate [RHEA:14829]

Pathway: L-cysteine biosynthesis (amino-acid biosynthesis) in Halomonas daqiaonensis.
